One subsystem of 2489010.4 (emmamglass/ProbioticsAndWomensHealth), a genome-scale metabolic model of Klebsiella africana: 10 reactions and 18 genes.
The model file names no subsystems; reactions are grouped by the subsystem or pathway that their identifiers have in BiGG, VMH, KEGG or MetaCyc, so a group may be only a fragment of its pathway.
Identifiers like bhk:B4U37_06930 are KEGG genes, often of other species, which seem to stand in for this genome's matching genes.

1. 5-amino-6-(5-phosphoribitylamino)uracil phosphatase, EC 3.1.3.-, 3.1.3.104
   5-Amino-6--5-phosphoribitylaminouracil + H2O → 4--1-D-Ribitylamino-5-aminouracil + Phosphate  (cytosol)
   Genes: bhk:B4U37_06930 or kpk:A593_11665 or kpu:KP1_1837 or aqt:FN924_03420 or erm:EYR00_04730 or cml:BN424_1506 or bag:Bcoa_0368

2. 5-amino-6-(D-ribitylamino)uracil butanedionetransferase, EC 2.5.1.78
   4--1-D-Ribitylamino-5-aminouracil + 3-4-dihydroxy-2-butanone4-phosphate → 2 H2O + Phosphate + H+ + 6-7-Dimethyl-8--1-D-ribityllumazine  (cytosol)
   Genes: eco:b0415

3. 6,7-Dimethyl-8-(1-D-ribityl)lumazine:6,7-dimethyl-8-(1-D-ribityl), EC 2.5.1.9
   2 6-7-Dimethyl-8--1-D-ribityllumazine + H+ → Riboflavin + 4--1-D-Ribitylamino-5-aminouracil  (cytosol)
   Genes: kqv:B8P98_12480

4. ATP:riboflavin 5'-phosphotransferase, EC 2.7.1.26
   ATP + Riboflavin ⇌ ADP + FMN  (cytosol)
   Genes: kva:Kvar_4375 or sbr:SY1_23010

5. Fmn Hydrolase, EC 3.1.3.-, 3.1.3.102, 3.1.3.2
   H2O + FMN → Phosphate + H+ + Riboflavin  (cytosol)
   Genes: kva:Kvar_4806 or kpk:A593_11665 or kpn:KPN_01206 or kpu:KP1_1837 or erm:EYR00_04730 or kpz:KPNIH27_06790

6. ATP:FMN adenylyltransferase, EC 2.7.7.2
   ATP + FMN → PPi + FAD  (cytosol)
   Genes: kva:Kvar_4375 or sbr:SY1_23010

7. 3,4-Dihydroxy-2-butanone 4-phosphate synthase, EC 4.1.99.12
   D-Ribulose5-phosphate → 3-4-dihydroxy-2-butanone4-phosphate + Formate + H+  (cytosol)
   Genes: ebu:CUC76_19035

8. GTP 7,8-8,9-dihydrolase (diphosphate-forming), EC 3.5.4.25
   3 H2O + GTP → 2,5-Diamino-6-(5'-phosphoribosylamino)-4-pyrimidineone + PPi + Formate + 3 H+  (cytosol)
   Genes: kqv:B8P98_15960 or arn:CGK93_10245

9. 2,5-Diamino-6-hydroxy-4-(5-phosphoribosylamino)-pyrimidine 2-aminohydrolase, EC 3.5.4.26
   H2O + H+ + 2,5-Diamino-6-(5'-phosphoribosylamino)-4-pyrimidineone → 5-Amino-6--5-phosphoribosylaminouracil + NH3  (cytosol)
   Genes: kpu:KP1_1232

10. 5-Amino-6-(5-Phosphoribitylamino)Uracil:Nadp+ 1'-Oxidoreductase, EC 1.1.1.193
   NADP + 5-Amino-6--5-phosphoribitylaminouracil ⇌ NADPH + H+ + 5-Amino-6--5-phosphoribosylaminouracil  (cytosol)
   Genes: kpu:KP1_1232

Subsystem: Riboflavin metabolism